# Citrate cycle (TCA cycle) - Bacillus cereus biovar anthracis CI
KEGG pathway bal00020
Organism: Bacillus cereus biovar anthracis CI (Prokaryotes > Bacteria > Bacilli > Bacillus)
Derived from the reference map by orthology, which does not show that the pathway is active here.
Class: Metabolism > Carbohydrate metabolism

The citrate cycle (TCA cycle, Krebs cycle) is an important aerobic pathway for the final steps of the oxidation of carbohydrates and fatty acids. The cycle starts with acetyl-CoA, the activated form of acetate, derived from glycolysis and pyruvate oxidation for carbohydrates and from beta oxidation of fatty acids. The two-carbon acetyl group in acetyl-CoA is transferred to the four-carbon compound of oxaloacetate to form the six-carbon compound of citrate. In a series of reactions two carbons in citrate are oxidized to CO2 and the reaction pathway supplies NADH for use in the oxidative phosphorylation and other metabolic processes. The pathway also supplies important precursor metabolites including 2-oxoglutarate. At the end of the cycle the remaining four-carbon part is transformed back to oxaloacetate. According to the genome sequence data, many organisms seem to lack genes for the full cycle, but contain genes for specific segments.

Citrate cycle (TCA cycle, Krebs cycle) (module M00009, complete in this genome):
(1) Acetyl-CoA + Oxaloacetate <=> Citrate. Citrate + CoA <=> Acetyl-CoA + H2O + Oxaloacetate (R00351, EC 2.3.3.1, 2.3.3.5). Catalysed by citrate synthase: mmgD (BACI_c22960), citZ (BACI_c45860).
(2) Citrate <=> Isocitrate. Citrate <=> cis-Aconitate + H2O (R01325, EC 4.2.1.3). Catalysed by aconitate hydratase A / 2-methylisocitrate dehydratase: BACI_c35610. Then: Isocitrate <=> cis-Aconitate + H2O (R01900, EC 4.2.1.3). Catalysed by aconitate hydratase A / 2-methylisocitrate dehydratase: BACI_c35610. Alternatively: Citrate <=> Isocitrate (R01324, EC 4.2.1.3). Catalysed by aconitate hydratase A / 2-methylisocitrate dehydratase: BACI_c35610.
(3) Isocitrate => 2-Oxoglutarate. Isocitrate + NADP+ <=> Oxalosuccinate + NADPH + H+ (R01899, EC 1.1.1.42). Catalysed by isocitrate dehydrogenase: citC (BACI_c45850). Then: Oxalosuccinate <=> 2-Oxoglutarate + CO2 (R00268, EC 1.1.1.42). Catalysed by isocitrate dehydrogenase: citC. Alternatively: Isocitrate + NADP+ <=> 2-Oxoglutarate + CO2 + NADPH + H+ (R00267, EC 1.1.1.42). Catalysed by isocitrate dehydrogenase: citC.
(4) 2-Oxoglutarate + Enzyme N6-(lipoyl)lysine => [Dihydrolipoyllysine-residue succinyltransferase] S-succinyldihydrolipoyllysine. 2-Oxoglutarate + Thiamin diphosphate <=> 3-Carboxy-1-hydroxypropyl-ThPP + CO2 (R00621, EC 1.2.4.2). Catalysed by 2-oxoglutarate dehydrogenase E1 component: odhA (BACI_c12950). Then: 3-Carboxy-1-hydroxypropyl-ThPP + Enzyme N6-(lipoyl)lysine <=> [Dihydrolipoyllysine-residue succinyltransferase] S-succinyldihydrolipoyllysine + Thiamin diphosphate (R03316, EC 1.2.4.2). Catalysed by 2-oxoglutarate dehydrogenase E1 component: odhA. Alternatively: 2-Oxoglutarate + Enzyme N6-(lipoyl)lysine <=> [Dihydrolipoyllysine-residue succinyltransferase] S-succinyldihydrolipoyllysine + CO2 (R01700, EC 1.2.4.2). Catalysed by 2-oxoglutarate dehydrogenase E1 component: odhA.
(5) [Dihydrolipoyllysine-residue succinyltransferase] S-succinyldihydrolipoyllysine <=> Succinyl-CoA + Enzyme N6-(dihydrolipoyl)lysine. Succinyl-CoA + Enzyme N6-(dihydrolipoyl)lysine <=> CoA + [Dihydrolipoyllysine-residue succinyltransferase] S-succinyldihydrolipoyllysine (R02570, EC 2.3.1.61). Catalysed by 2-oxoglutarate dehydrogenase E2 component (dihydrolipoamide succinyltransferase): odhB (BACI_c12940).
(6) Enzyme N6-(dihydrolipoyl)lysine <=> Enzyme N6-(lipoyl)lysine. Enzyme N6-(dihydrolipoyl)lysine + NAD+ <=> Enzyme N6-(lipoyl)lysine + NADH + H+ (R07618, EC 1.8.1.4). Catalysed by dihydrolipoyl dehydrogenase: BACI_c27350, pdhD (BACI_c39260), bfmbC (BACI_c41290).
Alternative to steps 4-5: 2-Oxoglutarate <=> Succinyl-CoA. 2 Reduced ferredoxin + Succinyl-CoA + CO2 + 2 H+ <=> 2 Oxidized ferredoxin + 2-Oxoglutarate + CoA (R01197, EC 1.2.7.11, 1.2.7.3). Catalysed by 2-oxoglutarate/2-oxoacid ferredoxin oxidoreductase subunit alpha: porA (BACI_c37240); 2-oxoglutarate/2-oxoacid ferredoxin oxidoreductase subunit beta: porB (BACI_c37230).
(7) Succinyl-CoA <=> Succinate. ATP + Succinate + CoA <=> ADP + Orthophosphate + Succinyl-CoA (R00405, EC 6.2.1.5). Catalysed by succinyl-CoA synthetase alpha subunit: sucD (BACI_c37860); succinyl-CoA synthetase beta subunit: sucC (BACI_c37870). Alternatively: Succinyl-CoA + Acetate <=> Acetyl-CoA + Succinate (R10343, EC 2.8.3.18). Catalysed by succinyl-CoA:acetate CoA-transferase: BACI_c18490.
(8) Succinate <=> Fumarate. Quinone + Succinate <=> Hydroquinone + Fumarate (R02164, EC 1.3.5.1). Catalysed by succinate dehydrogenase flavoprotein subunit: sdhA2 (BACI_c45090); succinate dehydrogenase iron-sulfur subunit: sdhB2 (BACI_c45080); succinate dehydrogenase cytochrome b subunit: sdhC (BACI_c45100).
(9) Fumarate <=> (S)-Malate. (S)-Malate <=> Fumarate + H2O (R01082, EC 4.2.1.2). Catalysed by fumarate hydratase, class I: fumA (BACI_c04790); fumarate hydratase, class II: fumC (BACI_c17660).
(10) (S)-Malate => Oxaloacetate. (S)-Malate + NAD+ <=> Oxaloacetate + NADH + H+ (R00342, EC 1.1.1.37). Catalysed by malate dehydrogenase: mdh1 (BACI_c45840). Alternatively: (S)-Malate + Quinone <=> Oxaloacetate + Hydroquinone (R00361, EC 1.1.5.4). Catalysed by malate dehydrogenase (quinone): mqo (BACI_c29290).

Pyruvate oxidation, pyruvate => acetyl-CoA (module M00307, complete in this genome):
(1) Pyruvate + Thiamin diphosphate => 2-(alpha-Hydroxyethyl)thiamine diphosphate. Pyruvate + Thiamin diphosphate <=> 2-(alpha-Hydroxyethyl)thiamine diphosphate + CO2 (R00014, EC 1.2.4.1). Catalysed by pyruvate dehydrogenase E1 component subunit alpha: pdhA (BACI_c39290); pyruvate dehydrogenase E1 component subunit beta: pdhB (BACI_c39280).
(2) 2-(alpha-Hydroxyethyl)thiamine diphosphate + Enzyme N6-(lipoyl)lysine <=> [Dihydrolipoyllysine-residue acetyltransferase] S-acetyldihydrolipoyllysine + Thiamin diphosphate (R03270, EC 1.2.4.1). Catalysed by pyruvate dehydrogenase E1 component subunit alpha: pdhA; pyruvate dehydrogenase E1 component subunit beta: pdhB.
(3) [Dihydrolipoyllysine-residue acetyltransferase] S-acetyldihydrolipoyllysine <=> Acetyl-CoA + Enzyme N6-(dihydrolipoyl)lysine. Acetyl-CoA + Enzyme N6-(dihydrolipoyl)lysine <=> CoA + [Dihydrolipoyllysine-residue acetyltransferase] S-acetyldihydrolipoyllysine (R02569, EC 2.3.1.12). Catalysed by pyruvate dehydrogenase E2 component (dihydrolipoyllysine-residue acetyltransferase): BACI_c27360, pdhC (BACI_c39270).
Alternative to steps 1-3: Pyruvate => Acetyl-CoA. Pyruvate + CoA + NAD+ <=> Acetyl-CoA + CO2 + NADH + H+ (R00209, EC 1.2.1.104). Catalysed by pyruvate dehydrogenase E1 component subunit alpha: pdhA; pyruvate dehydrogenase E1 component subunit beta: pdhB; dihydrolipoyl dehydrogenase: BACI_c27350, pdhD, bfmbC; pyruvate dehydrogenase E2 component (dihydrolipoyllysine-residue acetyltransferase): BACI_c27360, pdhC. Alternatively: 2 Reduced ferredoxin + Acetyl-CoA + CO2 + 2 H+ <=> 2 Oxidized ferredoxin + Pyruvate + CoA (R01196, EC 1.2.7.11). Catalysed by 2-oxoglutarate/2-oxoacid ferredoxin oxidoreductase subunit alpha: porA; 2-oxoglutarate/2-oxoacid ferredoxin oxidoreductase subunit beta: porB.
(4) Enzyme N6-(dihydrolipoyl)lysine <=> Enzyme N6-(lipoyl)lysine. Reaction R07618 (BACI_c27350, pdhD, bfmbC), as in step 6 of module M00009.

Further reactions:
Oxaloacetate => Phosphoenolpyruvate. ATP + Oxaloacetate <=> ADP + Phosphoenolpyruvate + CO2 (R00341, EC 4.1.1.49). Catalysed by phosphoenolpyruvate carboxykinase (ATP): pckA (BACI_c47670).
Pyruvate => Oxaloacetate. ATP + Pyruvate + HCO3- <=> ADP + Orthophosphate + Oxaloacetate (R00344, EC 6.4.1.1). Catalysed by pyruvate carboxylase: pyc (BACI_c39040).

Modules complete in this genome:
Citrate cycle, first carbon oxidation, oxaloacetate => 2-oxoglutarate (M00010)
Citrate cycle, second carbon oxidation, 2-oxoglutarate => oxaloacetate (M00011)
Gluconeogenesis, oxaloacetate => fructose-6P (M00003)
Citrate cycle (TCA cycle, Krebs cycle) (M00009)
Pyruvate oxidation, pyruvate => acetyl-CoA (M00307)
Methylcitrate cycle (M00982)
